Lipopolysaccharide biosynthesis - Citrobacter freundii CFNIH1
KEGG pathway cfd00540
Organism: Citrobacter freundii CFNIH1 (Prokaryotes > Bacteria > Enterobacteria > Citrobacter)
Derived from the reference map by orthology, which does not show that the pathway is active here.
Class: Metabolism > Glycan biosynthesis and metabolism

Lipopolysaccharide (LPS) is the major component of the outer membrane of Gram-negative bacteria consisting of three domains: a hydrophobic anchor called lipid A, a non-repeating core oligosaccharide (OS) and a repetitive glycan polymer called O-antigen or O-polysaccharide (O-PS). The enzymes for the biosynthesis of lipid A are well conserved among Gram-negative bacterial species. The core OS connecting lipid A with O-antigen is divided into inner and outer parts. Five core types, K-12 and R1-R4, are identified in Escherichia coli, with the common inner part composed of Kdo (ketodeoxyoctulosonic acid) and Hep (heptose) residues and the outer part made of various sugar residues. O-antigen is the most variable part used for serotyping of pathogenic Escherichia coli, where about 170 types are known. All three domains are involved in toxicity, pathogenicity, antimicrobial resistance and other activities.

KDO2-lipid A biosynthesis, Raetz pathway, LpxL-LpxM type (module M00060, complete in this genome):
1. UDP-N-acetyl-alpha-D-glucosamine => UDP-3-O-(3-hydroxytetradecanoyl)-N-acetylglucosamine. (3R)-3-Hydroxytetradecanoyl-[acyl-carrier protein] + UDP-N-acetyl-alpha-D-glucosamine <=> Acyl-carrier protein + UDP-3-O-(3-hydroxytetradecanoyl)-N-acetylglucosamine (R04567, EC 2.3.1.129). Catalysed by UDP-N-acetylglucosamine acyltransferase: CFNIH1_10585.
2. UDP-3-O-(3-hydroxytetradecanoyl)-N-acetylglucosamine => UDP-3-O-(3-hydroxytetradecanoyl)-D-glucosamine. UDP-3-O-(3-hydroxytetradecanoyl)-N-acetylglucosamine + H2O <=> UDP-3-O-(3-hydroxytetradecanoyl)-D-glucosamine + Acetate (R04587, EC 3.5.1.108). Catalysed by UDP-3-O-[3-hydroxymyristoyl] N-acetylglucosamine deacetylase: lpxC (CFNIH1_10185).
3. UDP-3-O-(3-hydroxytetradecanoyl)-D-glucosamine => UDP-2,3-bis(3-hydroxytetradecanoyl)glucosamine. UDP-3-O-(3-hydroxytetradecanoyl)-D-glucosamine + (3R)-3-Hydroxytetradecanoyl-[acyl-carrier protein] <=> UDP-2,3-bis(3-hydroxytetradecanoyl)glucosamine + Acyl-carrier protein (R04550, EC 2.3.1.191). Catalysed by UDP-3-O-[3-hydroxymyristoyl] glucosamine N-acyltransferase: lpxD (CFNIH1_10575).
4. UDP-2,3-bis(3-hydroxytetradecanoyl)glucosamine => Lipid X. UDP-2,3-bis(3-hydroxytetradecanoyl)glucosamine + H2O <=> UMP + Lipid X (R04549, EC 3.6.1.54). Catalysed by UDP-2,3-diacylglucosamine hydrolase: CFNIH1_12765.
5. UDP-2,3-bis(3-hydroxytetradecanoyl)glucosamine + Lipid X => Lipid A disaccharide. UDP-2,3-bis(3-hydroxytetradecanoyl)glucosamine + Lipid X <=> UDP + Lipid A disaccharide (R04606, EC 2.4.1.182). Catalysed by lipid-A-disaccharide synthase: lpxB (CFNIH1_10590).
6. Lipid A disaccharide => 2,3,2'3'-Tetrakis(3-hydroxytetradecanoyl)-D-glucosaminyl-1,6-beta-D-glucosamine 1,4'-bisphosphate. ATP + Lipid A disaccharide <=> ADP + 2,3,2'3'-Tetrakis(3-hydroxytetradecanoyl)-D-glucosaminyl-1,6-beta-D-glucosamine 1,4'-bisphosphate (R04657, EC 2.7.1.130). Catalysed by tetraacyldisaccharide 4'-kinase: lpxK (CFNIH1_14600).
7. 2,3,2'3'-Tetrakis(3-hydroxytetradecanoyl)-D-glucosaminyl-1,6-beta-D-glucosamine 1,4'-bisphosphate => 3-Deoxy-D-manno-octulosonyl-lipid IV(A). 2,3,2'3'-Tetrakis(3-hydroxytetradecanoyl)-D-glucosaminyl-1,6-beta-D-glucosamine 1,4'-bisphosphate + CMP-3-deoxy-D-manno-octulosonate <=> 3-Deoxy-D-manno-octulosonyl-lipid IV(A) + CMP (R04658, EC 2.4.99.12). Catalysed by 3-deoxy-D-manno-octulosonic-acid transferase: CFNIH1_05770.
8. 3-Deoxy-D-manno-octulosonyl-lipid IV(A) => KDO2-lipid IVA. 3-Deoxy-D-manno-octulosonyl-lipid IV(A) + CMP-3-deoxy-D-manno-octulosonate <=> KDO2-lipid IVA + CMP (R05074, EC 2.4.99.13). Catalysed by 3-deoxy-D-manno-octulosonic-acid transferase: CFNIH1_05770.
9. KDO2-lipid IVA => Lauroyl-KDO2-lipid IV(A). Dodecanoyl-[acyl-carrier protein] + KDO2-lipid IVA <=> Lauroyl-KDO2-lipid IV(A) + Acyl-carrier protein (R05146, EC 2.3.1.241). Catalysed by Kdo2-lipid IVA lauroyltransferase/acyltransferase: CFNIH1_15275.
10. Lauroyl-KDO2-lipid IV(A) => KDO2-lipid A. Tetradecanoyl-[acp] + Lauroyl-KDO2-lipid IV(A) <=> KDO2-lipid A + Acyl-carrier protein (R05075, EC 2.3.1.243). Catalysed by lauroyl-Kdo2-lipid IVA myristoyltransferase: CFNIH1_20435.

Further reactions:
  1-Dephospho-KDO2-lipid A => 1-PEtN-KDO2-lipid A. Phosphatidylethanolamine + 1-Dephospho-KDO2-lipid A <=> Diacylglycerol + 1-PEtN-KDO2-lipid A (R12202, EC 2.7.8.43). Catalysed by lipid A ethanolaminephosphotransferase: CFNIH1_08245.
  Undecaprenyl phosphate alpha-L-Ara4N + 2,3,2'3'-Tetrakis(3-hydroxytetradecanoyl)-D-glucosaminyl-1,6-beta-D-glucosamine 1,4'-bisphosphate => Lipid IIA. Undecaprenyl phosphate alpha-L-Ara4N + 2,3,2'3'-Tetrakis(3-hydroxytetradecanoyl)-D-glucosaminyl-1,6-beta-D-glucosamine 1,4'-bisphosphate <=> Lipid IIA + di-trans,poly-cis-Undecaprenyl phosphate (R09773, EC 2.4.2.43). Catalysed by 4-amino-4-deoxy-L-arabinose transferase: arnT (CFNIH1_22850).
  Lipid IIA => Lipid IIB. Palmitoylphosphatidylcholine + Lipid IIA <=> 2-Acyl-sn-glycero-3-phosphocholine + Lipid IIB (R12206, EC 2.3.1.251). Catalysed by lipid IVA palmitoyltransferase: pagP (CFNIH1_13280).
  2,3,2'3'-Tetrakis(3-hydroxytetradecanoyl)-D-glucosaminyl-1,6-beta-D-glucosamine 1,4'-bisphosphate => Lipid IVB. Palmitoylphosphatidylcholine + 2,3,2'3'-Tetrakis(3-hydroxytetradecanoyl)-D-glucosaminyl-1,6-beta-D-glucosamine 1,4'-bisphosphate <=> 2-Acyl-sn-glycero-3-phosphocholine + Lipid IVB (R12187, EC 2.3.1.251). Catalysed by lipid IVA palmitoyltransferase: pagP.
  Undecaprenyl phosphate alpha-L-Ara4N + Lipid IVB => Lipid IIB. Undecaprenyl phosphate alpha-L-Ara4N + Lipid IVB <=> Lipid IIB + di-trans,poly-cis-Undecaprenyl phosphate (R12207, EC 2.4.2.43). Catalysed by 4-amino-4-deoxy-L-arabinose transferase: arnT.
  Deacyl-lipid IVA => Deacyl-lipid IVB. Palmitoylphosphatidylcholine + Deacyl-lipid IVA <=> 2-Acyl-sn-glycero-3-phosphocholine + Deacyl-lipid IVB (R12200, EC 2.3.1.251). Catalysed by lipid IVA palmitoyltransferase: pagP.
  KDO2-lipid IVA => (9Z)-Hexadec-9-enoyl-KDO2-lipid IV(A). Hexadecenoyl-[acyl-carrier protein] + KDO2-lipid IVA <=> (9Z)-Hexadec-9-enoyl-KDO2-lipid IV(A) + Acyl-carrier protein (R10906, EC 2.3.1.242). Catalysed by KDO2-lipid IV(A) palmitoleoyltransferase: CFNIH1_23325.
  (9Z)-Hexadec-9-enoyl-KDO2-lipid IV(A) => Palmitoleoyl-myristoyl-KDO2-lipid A. Tetradecanoyl-[acp] + (9Z)-Hexadec-9-enoyl-KDO2-lipid IV(A) <=> Palmitoleoyl-myristoyl-KDO2-lipid A + Acyl-carrier protein (R12197, EC 2.3.1.243). Catalysed by lauroyl-Kdo2-lipid IVA myristoyltransferase: CFNIH1_20435.
  Undecaprenyl phosphate alpha-L-Ara4N + KDO2-lipid A => alpha-Kdo-(2->4)-alpha-Kdo-(2->6)-[4-P-L-Ara4N]-lipid A. KDO2-lipid A + Undecaprenyl phosphate alpha-L-Ara4N <=> alpha-Kdo-(2->4)-alpha-Kdo-(2->6)-[4-P-L-Ara4N]-lipid A + di-trans,poly-cis-Undecaprenyl phosphate (R09781, EC 2.4.2.43). Catalysed by 4-amino-4-deoxy-L-arabinose transferase: arnT.
  KDO2-lipid A => PEtN-KDO2-lipid A. Phosphatidylethanolamine + KDO2-lipid A <=> 1,2-Diacyl-sn-glycerol + PEtN-KDO2-lipid A (R11204, EC 2.7.8.42). Catalysed by KDO II ethanolaminephosphotransferase: CFNIH1_05330.
  KDO2-lipid A => KDO2-lipid A 1-(2-aminoethyl diphosphate). Phosphatidylethanolamine + KDO2-lipid A <=> Diacylglycerol + KDO2-lipid A 1-(2-aminoethyl diphosphate) (R11555, EC 2.7.8.43). Catalysed by lipid A ethanolaminephosphotransferase: CFNIH1_08245.
  KDO2-lipid A 1-(2-aminoethyl diphosphate) => KDO2-lipid A 1,4'-bis(2-aminoethyl diphosphate). Phosphatidylethanolamine + KDO2-lipid A 1-(2-aminoethyl diphosphate) <=> Diacylglycerol + KDO2-lipid A 1,4'-bis(2-aminoethyl diphosphate) (R11557, EC 2.7.8.43). Catalysed by lipid A ethanolaminephosphotransferase: CFNIH1_08245.
  KDO2-lipid A => C16-KDO2-lipid A. Palmitoylphosphatidylcholine + KDO2-lipid A <=> 2-Acyl-sn-glycero-3-phosphocholine + C16-KDO2-lipid A (R12211, EC 2.3.1.251). Catalysed by lipid IVA palmitoyltransferase: pagP.
  Octadecanoyl-[acyl-carrier protein] + H. pylori KDO2-lipid IVA <=> Stearoyl-KDO2-lipid IVA + Acyl-carrier protein (R12193, EC 2.3.1.-). Catalysed by Kdo2-lipid IVA lauroyltransferase/acyltransferase: CFNIH1_15275.
  3-Deoxy-D-manno-octulosonyl-lipid IV(A) + CMP-3-deoxy-D-manno-octulosonate <=> Di[3-deoxy-D-manno-octulosonyl]-lipid IV(A) + CMP (R06285, EC 2.4.99.13). Catalysed by 3-deoxy-D-manno-octulosonic-acid transferase: CFNIH1_05770.

Other genes on the map:
  CFNIH1_05720: ADP-heptose--LPS heptosyltransferase [K02841; EC 2.4.99.23]
  CFNIH1_05715: ADP-heptose--LPS heptosyltransferase [K02843; EC 2.4.99.24]
  CFNIH1_05755: heptose kinase [K02848; EC 2.7.1.235]
  CFNIH1_07370: hypothetical protein [K19353; EC 2.7.8.-]
  CFNIH1_05735: lipopolysaccharide core heptosyltransferase RfaQ [K02849; EC 2.4.99.25]
  CFNIH1_05695: glycosyl transferase [K19354; EC 2.4.1.-]
  CFNIH1_05760: glucosyltransferase I RfaG [K02844; EC 2.4.1.-]
  CFNIH1_05750: lipopolysaccharide 1,2-glucosyltransferase [K03276; EC 2.4.1.-]
  CFNIH1_05745: lipopolysaccharide 1,2-glucosyltransferase [K03279; EC 2.4.1.58]

Modules complete in this genome:
  KDO2-lipid A biosynthesis, Raetz pathway, LpxL-LpxM type (M00060)
